Arginine and proline metabolism in Geobacter uraniireducens Rf4
Subsystem of EMBL GEMs Geobacter uraniireducens Rf4, a genome-scale metabolic model of Geobacter uraniireducens Rf4. It holds 29 reactions and 23 genes.
The model file names no subsystems; reactions are grouped by the subsystem or pathway that their identifiers have in BiGG, VMH, KEGG or MetaCyc, so a group may be only a fragment of its pathway.

reaction | equation | compartment | EC | gene rule | PMID
Acetylornithine deacetylase | N2-Acetyl-L-ornithine + H2O -> Acetate + Ornithine | cytosol | 3.5.1.16 | WP_011941110.1 | -
Ornithine carbamoyltransferase | Carbamoyl phosphate + Ornithine <-> L-Citrulline + H+ + Phosphate | cytosol | 2.1.3.3 | WP_011937172.1 | -
Argininosuccinate synthase | L-Aspartate + ATP + L-Citrulline -> AMP + N(omega)-(L-Arginino)succinate + H+ + Diphosphate | cytosol | 6.3.4.5 | WP_011937173.1 | -
Argininosuccinate lyase | N(omega)-(L-Arginino)succinate <-> L-Arginine + Fumarate | cytosol | 4.3.2.1 | WP_011937176.1 | -
Arginine decarboxylase | L-Arginine + H+ -> Agmatine + CO2 | cytosol | 4.1.1.19 | WP_011937913.1 | -
Agmatinase | Agmatine + H2O -> Putrescine + Urea | cytosol | 3.5.3.11 | WP_011939225.1 | -
Putrescine Transaminase | 2-Oxoglutarate + Putrescine -> 4-Aminobutanal + L-Glutamate | cytosol | 2.6.1.82 | WP_011937064.1 | -
N-acetylglutamate synthase | Acetyl-CoA + L-Glutamate -> N-Acetyl-L-glutamate + CoA + H+ | cytosol | 2.3.1.1 | WP_011938609.1 | -
Acetylglutamate kinase | N-Acetyl-L-glutamate + ATP -> N-Acetyl-L-glutamyl 5-phosphate + ADP | cytosol | 2.7.2.8 | WP_011937170.1 | -
N-acetyl-g-glutamyl-phosphate reductase | N-Acetyl-L-glutamate 5-semialdehyde + NADP+ + Phosphate <-> N-Acetyl-L-glutamyl 5-phosphate + H+ + NADPH | cytosol | 1.2.1.38 | WP_011937981.1 | -
Acetylornithine transaminase | N2-Acetyl-L-ornithine + 2-Oxoglutarate <-> N-Acetyl-L-glutamate 5-semialdehyde + L-Glutamate | cytosol | 2.6.1.11 | WP_011937171.1 | -
N-acetylornithine deacetylase | N-Acetyl-L-glutamate 5-semialdehyde + H2O -> Acetate + L-Glutamate 5-semialdehyde | cytosol | - | WP_011941110.1 | -
L-glutamate 5-semialdehyde dehydratase (spontaneous) | L-Glutamate 5-semialdehyde -> 1-Pyrroline-5-carboxylate + H+ + H2O | cytosol | - | none (spontaneous) | -
1-pyrroline-5-carboxylate dehydrogenase | 1-Pyrroline-5-carboxylate + 2 H2O + NAD+ -> L-Glutamate + H+ + NADH | cytosol | 1.5.1.12 | WP_011938764.1 | -
Glutamate 5-kinase | ATP + L-Glutamate -> ADP + L-Glutamate 5-phosphate | cytosol | 2.7.2.11 | WP_041245596.1 | -
Glutamate-5-semialdehyde dehydrogenase | L-Glutamate 5-phosphate + H+ + NADPH -> L-Glutamate 5-semialdehyde + NADP+ + Phosphate | cytosol | 1.2.1.41 | WP_011940909.1 | -
2-keto-4-methylthiobutyrate transamination | L-Glutamate + 2-keto-4-methylthiobutyrate -> 2-Oxoglutarate + L-Methionine | cytosol | 2.6.1.5, 2.6.1.57 | WP_011938113.1 | -
4-aminobutyrate transaminase | 4-Aminobutanoate + 2-Oxoglutarate -> L-Glutamate + Succinic semialdehyde | cytosol | 2.6.1.19 | WP_011937064.1 or WP_011938850.1 | -
Succinate-semialdehyde dehydrogenase (NAD) | H2O + NAD+ + Succinic semialdehyde -> 2 H+ + NADH + Succinate | cytosol | 1.2.1.24 | WP_011937057.1 | -
Succinate-semialdehyde dehydrogenase (NADP) | H2O + NADP+ + Succinic semialdehyde -> 2 H+ + NADPH + Succinate | cytosol | 1.2.1.79 | WP_011937057.1 | -
Pyrroline-5-carboxylate reductase | 1-Pyrroline-5-carboxylate + 2 H+ + NADPH -> NADP+ + L-Proline | cytosol | 1.5.1.2 | WP_011937909.1 | -
Spermidine synthase | S-Adenosylmethioninamine + Putrescine -> 5-Methylthioadenosine + H+ + Spermidine | cytosol | 2.5.1.16 | - | -
5  methylthioadenosine phosphorylase | 5-Methylthioadenosine + Phosphate -> Adenine + 5-Methylthio-5-deoxy-D-ribose 1-phosphate | cytosol | 2.4.2.28 | WP_011938489.1 | -
5-methylthioribose-1-phosphate isomerase | 5-Methylthio-5-deoxy-D-ribose 1-phosphate <-> 5-Methylthio-5-deoxy-D-ribulose 1-phosphate | cytosol | 5.3.1.23 | WP_011941095.1 | -
5-Methylthio-5-deoxy-D-ribulose 1-phosphate dehydratase | 5-Methylthio-5-deoxy-D-ribulose 1-phosphate -> H2O + 2,3-diketo-5-methylthio-1-phosphopentane | cytosol | 4.2.1.109 | - | -
2,3-diketo-5-methylthio-1-phosphopentane degradation reaction | 3 H2O + 2 NAD+ + 2,3-diketo-5-methylthio-1-phosphopentane -> Formate + 4 H+ + 2 NADH + Phosphate + 2-keto-4-methylthiobutyrate | cytosol | - | - | -
Adenosylmethionine decarboxylase | S-Adenosyl-L-methionine + H+ -> S-Adenosylmethioninamine + CO2 | cytosol | 4.1.1.50 | - | -
Aminopeptidase (pro-gly) | H2O + L-Prolinylglycine -> Glycine + L-Proline | cytosol | - | WP_011941025.1 | -
Carbamoyl-phosphate synthase (glutamine-hydrolysing) | 2 ATP + L-Glutamine + H2O + Bicarbonate -> 2 ADP + Carbamoyl phosphate + L-Glutamate + 2 H+ + Phosphate | cytosol | 6.3.5.5 | WP_011938751.1 and WP_011938757.1 | -

Genes: WP_011937064.1, WP_011938850.1, WP_011937170.1, WP_011938609.1, WP_011941110.1, WP_011937171.1, WP_011939225.1, WP_011937981.1, WP_011941025.1, WP_011937913.1, WP_011937176.1, WP_011937173.1, WP_011938751.1, WP_011938757.1, WP_011940909.1, WP_041245596.1, WP_011938489.1, WP_011941095.1, WP_011937172.1, WP_011938764.1, WP_011937909.1, WP_011937057.1, WP_011938113.1